dystonia 37, early-onset with striatal lesions
Mus musculus, Rat Genome Database disease ontology annotations

A dystonia characterized by the onset of progressive dystonia, dysphagia, and choreoathetosis in the first months or years of life that has material basis in homozygous or compound heterozygous mutations in the NUP54 gene on chromosome 4q21.

Identifier: DOID:0060956
Synonyms: DYT37
Parent terms: is a autosomal recessive disease; is a dystonia
Evidence codes: ISO sequence orthology

Genes annotated directly (1):
- Nup54 (nucleoporin 54): ISO from OMIM; ISO from ClinVar PMID:25741868
